One subsystem of EMBL GEMs Mycoplasma opalescens ATCC 27921, a genome-scale metabolic model of Mycoplasma opalescens ATCC 27921: 9 reactions and 3 genes.
The model file names no subsystems; reactions are grouped by the subsystem or pathway that their identifiers have in BiGG, VMH, KEGG or MetaCyc, so a group may be only a fragment of its pathway.

reaction | equation | compartment | EC | gene rule | PMID
Alkaline phosphatase  Dihydroneopterin | 2-Amino-4-hydroxy-6-(erythro-1,2,3-trihydroxypropyl)dihydropteridine triphosphate + 3 H2O → Dihydroneopterin + 2 H+ + 3 Phosphate | cytosol | 3.1.3.1 | - | -
Dihydrofolate reductase | 7,8-Dihydrofolate + NADP+ ⇌ NADPH + Folate | cytosol | - | - | -
Glycolaldehyde dehydrogenase | Glycolaldehyde + H2O + NAD+ → Glycolate + 2 H+ + NADH | cytosol | 1.2.1.21 | WP_029906239.1 | -
Methylenetetrahydrofolate dehydrogenase (NADP) | 5,10-Methylenetetrahydrofolate + NADP+ ⇌ 5,10-Methenyltetrahydrofolate + NADPH | cytosol | 1.5.1.5 | WP_029906485.1 | -
Methenyltetrahydrofolate cyclohydrolase | H2O + 5,10-Methenyltetrahydrofolate ⇌ 10-Formyltetrahydrofolate + H+ | cytosol | 3.5.4.9 | WP_029906485.1 | -
Tetrahydrofolate aminomethyltransferase | H2O + 5,10-Methenyltetrahydrofolate → 5-Formyltetrahydrofolate + H+ | cytosol | 2.1.2.10 | WP_029905506.1 | -
5-Formyltetrahydrofolate | 5-Formyltetrahydrofolate + L-Glutamate + H+ → 5,6,7,8-Tetrahydrofolate + N-Formyl-L-glutamate | cytosol | 2.1.2.5 | - | -
Formate-tetrahydrofolate ligase | ATP + Formate + 5,6,7,8-Tetrahydrofolate → 10-Formyltetrahydrofolate + ADP + Phosphate | cytosol | 6.3.4.3 | WP_029906485.1 | -
Methylenetetrahydrofolate dehydrogenase  NAD | 5,10-Methylenetetrahydrofolate + NAD+ → 5,10-Methenyltetrahydrofolate + NADH | cytosol | 1.5.1.15 | WP_029906485.1 | -

Genes: WP_029906485.1, WP_029906239.1, WP_029905506.1

Subsystem: Folate Metabolism